Pathway: Thiamine metabolism - Eremothecium gossypii
KEGG pathway ago00730
Organism: Eremothecium gossypii (Eukaryotes > Fungi > Ascomycetes > Saccharomycetes)
Genes are placed on KEGG's reference pathway by orthology. The organism may not use every step.
Class: Metabolism > Metabolism of cofactors and vitamins

Thiamine biosynthesis, pyridoxal-5P => TMP/thiamine/TPP (module M00898, complete in this genome)
1) Glycine + NAD+ => ADP-5-ethyl-4-methylthiazole-2-carboxylate. NAD+ + Glycine + [Protein]-L-cysteine <=> ADP-5-ethyl-4-methylthiazole-2-carboxylate + Nicotinamide + [Protein]-dehydroalanine + 3 H2O (R10685, EC 2.4.2.60). Catalysed by cysteine-dependent adenosine diphosphate thiazole synthase: AGOS_AAL137W.
2) ADP-5-ethyl-4-methylthiazole-2-carboxylate => 2-(2-Carboxy-4-methylthiazol-5-yl)ethyl phosphate. Reaction R10711. No gene is listed for this step.
3) New starting compound: Pyridoxal phosphate => 4-Amino-2-methyl-5-(phosphooxymethyl)pyrimidine. Pyridoxal phosphate + L-Histidine <=> 4-Amino-2-methyl-5-(phosphooxymethyl)pyrimidine (R10686). Catalysed by pyrimidine precursor biosynthesis enzyme: AGOS_AER451W.
4) 4-Amino-2-methyl-5-(phosphooxymethyl)pyrimidine => 4-Amino-5-hydroxymethyl-2-methylpyrimidine diphosphate. ATP + 4-Amino-2-methyl-5-(phosphooxymethyl)pyrimidine <=> ADP + 4-Amino-5-hydroxymethyl-2-methylpyrimidine diphosphate (R04509, EC 2.7.4.7). Catalysed by hydroxymethylpyrimidine/phosphomethylpyrimidine kinase / thiaminase: AGOS_AER226W.
5) 4-Amino-5-hydroxymethyl-2-methylpyrimidine diphosphate + 2-(2-Carboxy-4-methylthiazol-5-yl)ethyl phosphate => Thiamin monophosphate. 4-Amino-5-hydroxymethyl-2-methylpyrimidine diphosphate + 2-(2-Carboxy-4-methylthiazol-5-yl)ethyl phosphate <=> Thiamin monophosphate + Diphosphate + CO2 (R10712, EC 2.5.1.3). Catalysed by thiamine-phosphate diphosphorylase / hydroxyethylthiazole kinase: AGOS_AFL110C.
6) Thiamin monophosphate => Thiamine. Thiamin monophosphate + H2O <=> Thiamine + Orthophosphate (R02135, EC 3.1.3.1, 3.1.3.2). Catalysed by alkaline phosphatase: AGOS_AGL260W; acid phosphatase: AGOS_ADR238C; low molecular weight phosphotyrosine protein phosphatase: AGOS_ADL365W.
7) Thiamine => Thiamin diphosphate. ATP + Thiamine <=> AMP + Thiamin diphosphate (R00619, EC 2.7.6.2). Catalysed by thiamine pyrophosphokinase: AGOS_AFR387C.

Further reactions
- 5-(2-Hydroxyethyl)-4-methylthiazole => 4-Methyl-5-(2-phosphooxyethyl)thiazole. ATP + 5-(2-Hydroxyethyl)-4-methylthiazole <=> ADP + 4-Methyl-5-(2-phosphooxyethyl)thiazole (R04448, EC 2.7.1.50). Catalysed by thiamine-phosphate diphosphorylase / hydroxyethylthiazole kinase: AGOS_AFL110C.
- 4-Amino-5-hydroxymethyl-2-methylpyrimidine => 4-Amino-2-methyl-5-(phosphooxymethyl)pyrimidine. ATP + 4-Amino-5-hydroxymethyl-2-methylpyrimidine <=> ADP + 4-Amino-2-methyl-5-(phosphooxymethyl)pyrimidine (R03471, EC 2.7.1.49). Catalysed by hydroxymethylpyrimidine/phosphomethylpyrimidine kinase / thiaminase: AGOS_AER226W.
- 4-Amino-5-hydroxymethyl-2-methylpyrimidine diphosphate + 4-Methyl-5-(2-phosphooxyethyl)thiazole => Thiamin monophosphate. 4-Amino-5-hydroxymethyl-2-methylpyrimidine diphosphate + 4-Methyl-5-(2-phosphooxyethyl)thiazole <=> Diphosphate + Thiamin monophosphate (R03223, EC 2.5.1.3). Catalysed by thiamine-phosphate diphosphorylase / hydroxyethylthiazole kinase: AGOS_AFL110C.
- Thiamin diphosphate => Thiamin triphosphate. Thiamin diphosphate + ADP <=> Thiamin triphosphate + AMP (R11319, EC 2.7.4.3). Catalysed by adenylate kinase: AGOS_AGR187W.
- Thiamine => 4-Amino-5-hydroxymethyl-2-methylpyrimidine + 5-(2-Hydroxyethyl)-4-methylthiazole. Thiamine + H2O <=> 4-Amino-5-hydroxymethyl-2-methylpyrimidine + 5-(2-Hydroxyethyl)-4-methylthiazole + H+ (R02133, EC 3.5.99.2). Catalysed by hydroxymethylpyrimidine/phosphomethylpyrimidine kinase / thiaminase: AGOS_AER226W.
- 4-Amino-5-aminomethyl-2-methylpyrimidine => 4-Amino-5-hydroxymethyl-2-methylpyrimidine. 4-Amino-5-aminomethyl-2-methylpyrimidine + H2O <=> 4-Amino-5-hydroxymethyl-2-methylpyrimidine + Ammonia (R09993, EC 3.5.99.2). Catalysed by hydroxymethylpyrimidine/phosphomethylpyrimidine kinase / thiaminase: AGOS_AER226W.
- [Enzyme]-cysteine + L-Cysteine => [Enzyme]-S-sulfanylcysteine. [Enzyme]-cysteine + L-Cysteine <=> [Enzyme]-S-sulfanylcysteine + L-Alanine (R07460, EC 2.8.1.7). Catalysed by cysteine desulfurase: AGOS_AAL013W.

Modules complete in this genome
- Thiamine biosynthesis, pyridoxal-5P => TMP/thiamine/TPP (M00898)
